# Protein modification > phosphorylation > protein serine/threonine phosphatase superfamily > PPM/PP2C Mn/Mg-dependent phosphatase families > clade B phosphatase

Organism: Triticum dicoccoides
Source: MapMan bin assignment (PLAZA 5.0)

Genes assigned to this bin (2):
- LOC119285401 (probable protein phosphatase 2C 32)
- LOC119290618 (probable protein phosphatase 2C 32)

Identifier: 18.4.25.2.2
Parent bin: Protein modification > phosphorylation > protein serine/threonine phosphatase superfamily > PPM/PP2C Mn/Mg-dependent phosphatase families
